alpha-Linolenic acid metabolism - Nothoprocta perdicaria (Chilean tinamou)
KEGG pathway npd00592
Organism: Nothoprocta perdicaria (Chilean tinamou) (Eukaryotes > Animals > Birds > Palaeognathae)
Derived from the reference map by orthology, which does not show that the pathway is active here.
Class: Metabolism > Lipid metabolism

[Reactions]
* OPC8-CoA => trans-2-Enoyl-OPC8-CoA. OPC8-CoA + FAD <=> trans-2-Enoyl-OPC8-CoA + FADH2 (R07888, EC 1.3.3.6). Catalysed by acyl-CoA oxidase: ACOX3 (112943036), ACOX1 (112953659).
* 3-Oxo-OPC8-CoA => OPC6-CoA. OPC6-CoA + Acetyl-CoA <=> CoA + 3-Oxo-OPC8-CoA (R07891, EC 2.3.1.16). Catalysed by acetyl-CoA acyltransferase 1: ACAA1 (112958088).
* OPC6-CoA => trans-2-Enoyl-OPC6-CoA. OPC6-CoA + FAD <=> trans-2-Enoyl-OPC6-CoA + FADH2 (R07892, EC 1.3.3.6). Catalysed by acyl-CoA oxidase: ACOX3, ACOX1.
* 3-Oxo-OPC6-CoA => OPC4-CoA. OPC4-CoA + Acetyl-CoA <=> CoA + 3-Oxo-OPC6-CoA (R07895, EC 2.3.1.16). Catalysed by acetyl-CoA acyltransferase 1: ACAA1.
* OPC4-CoA => trans-2-Enoyl-OPC4-CoA. OPC4-CoA + FAD <=> trans-2-Enoyl-OPC4-CoA + FADH2 (R07896, EC 1.3.3.6). Catalysed by acyl-CoA oxidase: ACOX3, ACOX1.
* 3-Oxo-OPC4-CoA => (+)-7-Isojasmonic acid CoA. (+)-7-Isojasmonic acid CoA + Acetyl-CoA <=> CoA + 3-Oxo-OPC4-CoA (R07899, EC 2.3.1.16). Catalysed by acetyl-CoA acyltransferase 1: ACAA1.
* (9Z,12Z,15Z)-Octadecatrienoic acid => Stearidonic acid. (9Z,12Z,15Z)-Octadecatrienoic acid + Reduced acceptor + Oxygen <=> Stearidonic acid + Acceptor + 2 H2O (R07861, EC 1.14.19.-). Catalysed by acyl-CoA 6-desaturase (Delta-6 desaturase): FADS2 (112948004).
* Phosphatidylcholine => (9Z,12Z,15Z)-Octadecatrienoic acid. Phosphatidylcholine + H2O <=> 1-Acyl-sn-glycero-3-phosphocholine + (9Z,12Z,15Z)-Octadecatrienoic acid (R07859, EC 3.1.1.4). Catalysed by secretory phospholipase A2: 112945586, PLA2G1B (112945774), PLA2G3 (112950388), PLA2G12B (112952205), PLA2G10 (112955659), PLA2G12A (112957311), 112959552, 112959645; phospholipase B1, membrane-associated: PLB1 (112953274); cytosolic phospholipase A2: 112942456, 112942457, 112942458, 112942459, 112942468, 112942469, PLA2G4F (112942485), 112942489, 112942493, 112942494, PLA2G4A (112951109); calcium-independent phospholipase A2: PLA2G6 (112947717).
